Organism: Shewanella aestuarii. Proteins placed by automatic annotation (unreviewed entries).

Sub-pathway: sn-glycerol 3-phosphate from glycerol
Step 1 of 1: glycerol kinase (EC 2.7.1.30). Genes: glpK (HBH39_16320, A0A6G9QP35)
  glycerol + ATP = sn-glycerol 3-phosphate + ADP + H(+) [RHEA:21644]

Pathway: glycerol degradation via glycerol kinase pathway (polyol metabolism) in Shewanella aestuarii.
